Phytoene biosynthesis in Candidatus Planktophila sulfonica

Class: Carotenoid biosynthesis. Proteins placed by automatic annotation (unreviewed entries).

Other members. Genes: A1sIA56_02575 (A0A249KGG6)
